A6JQA4
Organism: Rattus norvegicus (translated from human by orthology)
Evidence: text mining, prediction, high-throughput screens or automatic expansion of pathway diagrams; not curated as such by hand
Identifier: A6JQA4

Text-mined or predicted regulation:
Esr1 regulates transcription of A6JQA4 [HTRIdb, PAZAR, DoRothEA confidence D; PMID 18414489]
Transcription factors without a cited paper, each regulates transcription of A6JQA4: A0A8I5ZMQ8, Ets1, Fos, Gata2, Gata3, Hnf4a, Tal1, Tfap2c [PAZAR, DoRothEA confidence D]; A0A8I5ZPH2 [ReMap, DoRothEA confidence D]; F7EYG9 [ARACNe-GTEx, ENCODE-proximal, ReMap, DoRothEA confidence C]